A KEGG organism pathway
Organism: Haliangium ochraceum (Prokaryotes > Bacteria > Myxococcota > Haliangium)
Genes are placed on KEGG's reference pathway by orthology. The organism may not use every step.

Reaction sequence 1:
(1) UMP <=> UDP. ATP + UMP <=> ADP + UDP (R00158, EC 2.7.4.22). Catalysed by uridylate kinase: Hoch_6119.
(2) UDP <=> UTP. ATP + UDP <=> ADP + UTP (R00156, EC 2.7.4.6). Catalysed by nucleoside-diphosphate kinase: Hoch_5149.
(3) UTP => CTP. ATP + UTP + Ammonia <=> ADP + Orthophosphate + CTP (R00571, EC 6.3.4.2). Catalysed by CTP synthase: Hoch_2751. Alternatively: ATP + UTP + L-Glutamine + H2O <=> ADP + Orthophosphate + CTP + L-Glutamate (R00573, EC 6.3.4.2). Catalysed by CTP synthase: Hoch_2751.
(4) CTP <=> CDP. ATP + CDP <=> ADP + CTP (R00570, EC 2.7.4.6). Catalysed by nucleoside-diphosphate kinase: Hoch_5149.

Reaction sequence 2:
(1) L-Glutamine => Carbamoyl phosphate. 2 ATP + L-Glutamine + HCO3- + H2O <=> 2 ADP + Orthophosphate + L-Glutamate + Carbamoyl phosphate (R00575, EC 6.3.5.5). Catalysed by carbamoyl-phosphate synthase large subunit: Hoch_4206; carbamoyl-phosphate synthase small subunit: Hoch_3947.
(2) Carbamoyl phosphate => N-Carbamoyl-L-aspartate. Carbamoyl phosphate + L-Aspartate <=> Orthophosphate + N-Carbamoyl-L-aspartate (R01397, EC 2.1.3.2). Catalysed by aspartate carbamoyltransferase catalytic subunit: Hoch_5324.
(3) N-Carbamoyl-L-aspartate <=> (S)-Dihydroorotate. (S)-Dihydroorotate + H2O <=> N-Carbamoyl-L-aspartate (R01993, EC 3.5.2.3). Catalysed by dihydroorotase: Hoch_3948.
(4) (S)-Dihydroorotate <=> Orotate. (S)-Dihydroorotate + Quinone <=> Orotate + Hydroquinone (R01868, EC 1.3.5.2). Catalysed by dihydroorotate dehydrogenase: Hoch_0509.
(5) Orotate + 5-Phospho-alpha-D-ribose 1-diphosphate <=> Orotidine 5'-phosphate. Orotidine 5'-phosphate + Diphosphate <=> Orotate + 5-Phospho-alpha-D-ribose 1-diphosphate (R01870, EC 2.4.2.10). Catalysed by orotate phosphoribosyltransferase: Hoch_3734, Hoch_5105.
(6) Orotidine 5'-phosphate => UMP. Orotidine 5'-phosphate <=> UMP + CO2 (R00965, EC 4.1.1.23). Catalysed by orotidine-5'-phosphate decarboxylase: Hoch_3861.

Reaction sequence 3:
(1) UDP => dUDP. dUDP + Thioredoxin disulfide + H2O <=> Thioredoxin + UDP (R02018, EC 1.17.4.1). Catalysed by ribonucleoside-diphosphate reductase alpha chain: Hoch_5520.
(2) dUDP <=> dUTP. ATP + dUDP <=> ADP + dUTP (R02331, EC 2.7.4.6). Catalysed by nucleoside-diphosphate kinase: Hoch_5149.
(3) dUTP => dUMP. dUTP + H2O <=> dUMP + Diphosphate (R02100, EC 3.6.1.23). Catalysed by dUTP diphosphatase: Hoch_3846.
(4) dUMP => dTMP. dUMP + 5,10-Methylenetetrahydrofolate <=> Dihydrofolate + dTMP (R02101, EC 2.1.1.45). Catalysed by thymidylate synthase: Hoch_5412.
(5) dTMP => dTDP. ATP + dTMP <=> ADP + dTDP (R02094, EC 2.7.4.9). Catalysed by dTMP kinase: Hoch_5614, Hoch_5864.
(6) dTDP <=> dTTP. ATP + dTDP <=> ADP + dTTP (R02093, EC 2.7.4.6). Catalysed by nucleoside-diphosphate kinase: Hoch_5149.

Reaction sequence 4 (genes listed for only part of it):
(1) Uracil <=> 5,6-Dihydrouracil. Reaction R00978 or R00977. No gene is listed for this step.
(2) 5,6-Dihydrouracil <=> 3-Ureidopropionate. 5,6-Dihydrouracil + H2O <=> 3-Ureidopropionate (R02269, EC 3.5.2.2). Catalysed by dihydropyrimidinase: Hoch_2182.
(3) 3-Ureidopropionate => beta-Alanine. 3-Ureidopropionate + H2O <=> beta-Alanine + CO2 + Ammonia (R00905, EC 3.5.1.6). Catalysed by beta-ureidopropionase: Hoch_3413; beta-ureidopropionase / N-carbamoyl-L-amino-acid hydrolase: Hoch_6670.
(4) New starting compound: Thymine <=> (R)-5,6-Dihydrothymine. Reaction R01415 or R11026. No gene is listed for this step.
(5) (R)-5,6-Dihydrothymine <=> (R)-3-Ureidoisobutyrate. (R)-5,6-Dihydrothymine + H2O <=> (R)-3-Ureidoisobutyrate (R03055, EC 3.5.2.2). Catalysed by dihydropyrimidinase: Hoch_2182.
(6) (R)-3-Ureidoisobutyrate => (R)-3-Amino-2-methylpropanoate. (R)-3-Ureidoisobutyrate + H2O <=> (R)-3-Amino-2-methylpropanoate + CO2 + Ammonia (R04666, EC 3.5.1.6). Catalysed by beta-ureidopropionase: Hoch_3413; beta-ureidopropionase / N-carbamoyl-L-amino-acid hydrolase: Hoch_6670.

Reaction sequence 5:
(1) ADP => dADP. dADP + Thioredoxin disulfide + H2O <=> Thioredoxin + ADP (R02017, EC 1.17.4.1). Catalysed by ribonucleoside-diphosphate reductase alpha chain: Hoch_5520.
(2) dADP => dATP. ATP + dADP <=> ADP + dATP (R01137, EC 2.7.4.6). Catalysed by nucleoside-diphosphate kinase: Hoch_5149.
(3) New starting compound: GDP => dGDP. dGDP + Thioredoxin disulfide + H2O <=> GDP + Thioredoxin (R02019, EC 1.17.4.1). Catalysed by ribonucleoside-diphosphate reductase alpha chain: Hoch_5520.
(4) dGDP => dGTP. ATP + dGDP <=> ADP + dGTP (R01857, EC 2.7.4.6). Catalysed by nucleoside-diphosphate kinase: Hoch_5149.
(5) New starting compound: CDP => dCDP. dCDP + Thioredoxin disulfide + H2O <=> Thioredoxin + CDP (R02024, EC 1.17.4.1). Catalysed by ribonucleoside-diphosphate reductase alpha chain: Hoch_5520.
(6) dCDP <=> dCTP. ATP + dCDP <=> ADP + dCTP (R02326, EC 2.7.4.6). Catalysed by nucleoside-diphosphate kinase: Hoch_5149.
(7) New starting compound: UDP => dUDP. Reaction R02018 (Hoch_5520), as in step 1 of reaction sequence 3.
(8) dUDP <=> dUTP. Reaction R02331 (Hoch_5149), as in step 2 of reaction sequence 3.

Reaction sequence 6 (genes listed for only part of it):
(1) Uracil => (Z)-3-Ureidoacrylate peracid. Uracil + Reduced FMN + Oxygen <=> (Z)-3-Ureidoacrylate peracid + FMN (R09936, EC 1.14.99.46). Catalysed by pyrimidine oxygenase: Hoch_3938.
(2) (Z)-3-Ureidoacrylate peracid => (Z)-3-Peroxyaminoacrylate. (Z)-3-Ureidoacrylate peracid + H2O <=> (Z)-3-Peroxyaminoacrylate + Carbamate (R09947, EC 3.5.1.110). Catalysed by ureidoacrylate peracid hydrolase: Hoch_3936.
(3) (Z)-3-Peroxyaminoacrylate <=> Aminoacrylate (R09982). Catalysed by aminoacrylate peracid reductase: Hoch_3937.
(4) Aminoacrylate => 3-Oxopropanoate. Reaction R09983. No gene is listed for this step.
(5) 3-Oxopropanoate => 3-Hydroxypropanoate. 3-Hydroxypropanoate + NADP+ <=> 3-Oxopropanoate + NADPH + H+ (R09289, EC 1.1.1.-). Catalysed by 3-hydroxypropanoate dehydrogenase: Hoch_2357.

Further reactions:
- Uracil => UMP. UMP + Diphosphate <=> Uracil + 5-Phospho-alpha-D-ribose 1-diphosphate (R00966, EC 2.4.2.9). Catalysed by uracil phosphoribosyltransferase: Hoch_4221; pyrimidine operon attenuation protein / uracil phosphoribosyltransferase: Hoch_5325.
- UMP => Uridine. UMP + H2O <=> Uridine + Orthophosphate (R00963, EC 3.1.3.5). Catalysed by 5'/3'-nucleotidase: Hoch_3740.
- Uridine => UMP. ATP + Uridine <=> ADP + UMP (R00964, EC 2.7.1.48). Catalysed by uridine kinase: Hoch_1848.
- Uracil <=> Pseudouridine 5'-phosphate. Uracil + D-Ribose 5-phosphate <=> Pseudouridine 5'-phosphate + H2O (R01055, EC 4.2.1.70). Catalysed by pseudouridylate synthase: Hoch_5964.
- Uridine => UMP. UTP + Uridine <=> UDP + UMP (R00967). Catalysed by uridine kinase: Hoch_1848.
- Uridine => UMP. GTP + Uridine <=> GDP + UMP (R00968, EC 2.7.1.48). Catalysed by uridine kinase: Hoch_1848.
- Uridine => UMP. ITP + Uridine <=> IDP + UMP (R00970). Catalysed by uridine kinase: Hoch_1848.
- Uridine => UMP. dGTP + Uridine <=> dGDP + UMP (R01880). Catalysed by uridine kinase: Hoch_1848.
- Uridine => UMP. dTTP + Uridine <=> dTDP + UMP (R02097). Catalysed by uridine kinase: Hoch_1848.
- Uridine => UMP. dCTP + Uridine <=> dCDP + UMP (R02327). Catalysed by uridine kinase: Hoch_1848.
- Uridine => UMP. dUTP + Uridine <=> dUDP + UMP (R02332). Catalysed by uridine kinase: Hoch_1848.
- dUMP => dUDP. ATP + dUMP <=> ADP + dUDP (R02098, EC 2.7.4.9). Catalysed by dTMP kinase: Hoch_5614, Hoch_5864.
- dUMP => Deoxyuridine. dUMP + H2O <=> Deoxyuridine + Orthophosphate (R02102, EC 3.1.3.5). Catalysed by 5'/3'-nucleotidase: Hoch_3740.
- dTMP => Thymidine. dTMP + H2O <=> Thymidine + Orthophosphate (R01569, EC 3.1.3.5). Catalysed by 5'/3'-nucleotidase: Hoch_3740.
- dTTP => dTMP. dTTP + H2O <=> dTMP + Diphosphate (R11323, EC 3.6.1.9, 3.6.1.-). Catalysed by nucleoside triphosphate diphosphatase: Hoch_2302; nucleoside triphosphate pyrophosphatase: Hoch_3913.
- Ureidoacrylate => Aminoacrylate + Carbamate. Ureidoacrylate + H2O <=> Aminoacrylate + Carbamate (R09980, EC 3.5.1.110). Catalysed by ureidoacrylate peracid hydrolase: Hoch_3936.
- UTP => UMP. UTP + H2O <=> UMP + Diphosphate (R00662, EC 3.6.1.9, 3.6.1.-). Catalysed by nucleoside triphosphate diphosphatase: Hoch_2302; nucleoside triphosphate pyrophosphatase: Hoch_3913.
- CTP => CMP. CTP + H2O <=> CMP + Diphosphate (R00515, EC 3.6.1.9, 3.6.1.-). Catalysed by nucleoside triphosphate diphosphatase: Hoch_2302; nucleoside triphosphate pyrophosphatase: Hoch_3913.
- Cytidine => CMP. ATP + Cytidine <=> ADP + CMP (R00513, EC 2.7.1.48). Catalysed by uridine kinase: Hoch_1848.
- CMP => Cytidine. CMP + H2O <=> Cytidine + Orthophosphate (R00511, EC 3.1.3.5). Catalysed by 5'/3'-nucleotidase: Hoch_3740.
- Cytidine => CMP. UTP + Cytidine <=> UDP + CMP (R00516). Catalysed by uridine kinase: Hoch_1848.
- CMP <=> CDP. ATP + CMP <=> ADP + CDP (R00512, EC 2.7.4.25). Catalysed by CMP/dCMP kinase: Hoch_2380.
- dCMP => dUMP. dCMP + H2O <=> dUMP + Ammonia (R01663, EC 3.5.4.12). Catalysed by dCMP deaminase: Hoch_4494.
- dCMP => Deoxycytidine. dCMP + H2O <=> Deoxycytidine + Orthophosphate (R01664, EC 3.1.3.5). Catalysed by 5'/3'-nucleotidase: Hoch_3740.
- dCMP <=> dCDP. ATP + dCMP <=> ADP + dCDP (R01665, EC 2.7.4.25). Catalysed by CMP/dCMP kinase: Hoch_2380.
- 2'-Deoxy-5-hydroxymethylcytidine-5'-diphosphate => 2'-Deoxy-5-hydroxymethylcytidine-5'-triphosphate. 2'-Deoxy-5-hydroxymethylcytidine-5'-diphosphate + ATP <=> 2'-Deoxy-5-hydroxymethylcytidine-5'-triphosphate + ADP (R00139, EC 2.7.4.6). Catalysed by nucleoside-diphosphate kinase: Hoch_5149.
- Deoxycytidine => Deoxyuridine. Deoxycytidine + H2O <=> Deoxyuridine + Ammonia (R02485, EC 3.5.4.5). Catalysed by cytidine deaminase: Hoch_6091.
- Cytidine => CMP. GTP + Cytidine <=> GDP + CMP (R00517, EC 2.7.1.48). Catalysed by uridine kinase: Hoch_1848.
- Cytidine => CMP. dATP + Cytidine <=> dADP + CMP (R01548). Catalysed by uridine kinase: Hoch_1848.
- Cytidine => Uridine. Cytidine + H2O <=> Uridine + Ammonia (R01878, EC 3.5.4.5). Catalysed by cytidine deaminase: Hoch_6091.
- Cytidine => CMP. dGTP + Cytidine <=> dGDP + CMP (R02091). Catalysed by uridine kinase: Hoch_1848.
- Cytidine => CMP. dCTP + Cytidine <=> dCDP + CMP (R02371). Catalysed by uridine kinase: Hoch_1848.
- Cytidine => CMP. dUTP + Cytidine <=> dUDP + CMP (R02372). Catalysed by uridine kinase: Hoch_1848.
- 2',3'-Cyclic UMP => 3'-UMP. 2',3'-Cyclic UMP + H2O <=> 3'-UMP (R03538, EC 3.1.4.16). Catalysed by 2',3'-cyclic-nucleotide 2'-phosphodiesterase / 3'-nucleotidase: Hoch_1958.
- 3'-UMP => Uridine. 3'-UMP + H2O <=> Uridine + Orthophosphate (R01877, EC 3.1.3.6). Catalysed by 2',3'-cyclic-nucleotide 2'-phosphodiesterase / 3'-nucleotidase: Hoch_1958; 5'/3'-nucleotidase: Hoch_3740.
- 2',3'-Cyclic CMP => 3'-CMP. 2',3'-Cyclic CMP + H2O <=> 3'-CMP (R03929, EC 3.1.4.16). Catalysed by 2',3'-cyclic-nucleotide 2'-phosphodiesterase / 3'-nucleotidase: Hoch_1958.
- 3'-CMP => Cytidine. 3'-CMP + H2O <=> Cytidine + Orthophosphate (R02370, EC 3.1.3.6). Catalysed by 2',3'-cyclic-nucleotide 2'-phosphodiesterase / 3'-nucleotidase: Hoch_1958; 5'/3'-nucleotidase: Hoch_3740.

This pathway is Pyrimidine metabolism - Haliangium ochraceum.
KEGG pathway hoh00240
Class: Metabolism > Nucleotide metabolism

Modules complete in this genome:
- Pyrimidine ribonucleotide biosynthesis, UMP => UDP/UTP,CDP/CTP (M00052)
